Histidine metabolism in Rufibacter radiotolerans
Subsystem of KBase model GCF_001078055.1, a genome-scale metabolic model of Rufibacter radiotolerans. It holds 15 reactions and 15 genes.
The model file names no subsystems; reactions are grouped by the subsystem or pathway that their identifiers have in BiGG, VMH, KEGG or MetaCyc, so a group may be only a fragment of its pathway.

1. 5-Amino-2-oxopentanoate:2-oxoglutarate aminotransferase, EC 2.6.1.9
   2-Oxoglutarate + L-histidinol-phosphate <-> L-Glutamate + imidazole acetol-phosphate  (cytosol)
   Genes: TH63_RS07810

2. N-Formimino-L-glutamate formiminohydrolase, EC 3.5.3.8
   L-Glutamate + Formamide -> H2O + N-Formimino-L-glutamate  (cytosol)
   Genes: TH63_RS04500

3. 1-(5-phospho-D-ribosyl)-ATP:diphosphate phospho-alpha-D-ribosyl-transferase, EC 2.4.2.17
   ATP + PRPP -> PPi + H+ + Phosphoribosyl-ATP  (cytosol)
   Genes: TH63_RS07820

4. Phosphoribosyl-ATP pyrophosphohydrolase, EC 3.6.1.31
   H2O + Phosphoribosyl-ATP -> PPi + 2 H+ + Phosphoribosyl-AMP  (cytosol)
   Genes: TH63_RS07785

5. 1-(5-phospho-D-ribosyl)-AMP 1,6-hydrolase, EC 3.5.4.19
   H2O + Phosphoribosyl-AMP <-> phosphoribosylformiminoaicar-phosphate  (cytosol)
   Genes: TH63_RS07785

6. N-(5'-Phospho-D-ribosylformimino)-5-amino-1- (5''-phospho-D-ribosyl)-4-imidazolecarboxamide ketol-isomerase, EC 5.3.1.16
   H+ + phosphoribosylformiminoaicar-phosphate <-> phosphoribulosylformimino-AICAR-phosphate  (cytosol)
   Genes: TH63_RS07795

7. Imidazole-glycerol-3-phosphate synthase, EC 2.4.2.-, 4.1.3.-, 4.3.2.10
   L-Glutamine + phosphoribulosylformimino-AICAR-phosphate -> L-Glutamate + 2 H+ + D-erythro-imidazol-glycerol-phosphate + AICAR  (cytosol)
   Genes: TH63_RS02780 and TH63_RS07800 and TH63_RS07790 and TH63_RS02785

8. D-erythro-1-(Imidazol-4-yl)glycerol 3-phosphate hydro-lyase, EC 4.2.1.19
   D-erythro-imidazol-glycerol-phosphate -> H2O + imidazole acetol-phosphate  (cytosol)
   Genes: TH63_RS07805

9. L-Histidinol-phosphate phosphohydrolase, EC 3.1.3.15
   H2O + L-histidinol-phosphate -> Phosphate + L-Histidinol  (cytosol)
   Genes: TH63_RS07805

10. L-Histidinol:NAD+ oxidoreductase, EC 1.1.1.23
   NAD + L-Histidinol <-> NADH + H+ + L-Histidinal  (cytosol)
   Genes: TH63_RS07815

11. L-Histidinal:NAD+ oxidoreductase, EC 1.1.1.23
   H2O + NAD + L-Histidinal -> NADH + 2 H+ + L-Histidine  (cytosol)
   Genes: TH63_RS07815

12. L-histidine ammonia-lyase (urocanate-forming), EC 4.3.1.3
   L-Histidine -> NH3 + Urocanate  (cytosol)
   Genes: TH63_RS05855

13. 4,5-Dihydro-4-oxo-5-imidazolepropanoate hydro-lyase, EC 4.2.1.49
   H+ + 4-Imidazolone-5-propanoate <-> H2O + Urocanate  (cytosol)
   Genes: TH63_RS04490

14. 4-imidazolone-5-propanoate amidohydrolase, EC 3.5.2.7
   H2O + H+ + 4-Imidazolone-5-propanoate -> N-Formimino-L-glutamate  (cytosol)
   Genes: TH63_RS04495

15. Imidazole acetaldehyde:NAD+ oxidoreductase, EC 1.2.1.3
   H2O + NAD + Imidazole acetaldehyde -> NADH + 2 H+ + 4-Imidazoleacetate  (cytosol)
   Genes: TH63_RS00475